FAM83G
Organism: Homo sapiens
Evidence: text mining, prediction, high-throughput screens or automatic expansion of pathway diagrams; not curated as such by hand
Identifier: A6ND36
Protein name: Scaffolding CK1 anchoring protein G

Text-mined or predicted regulation:
1. Transcription factors without a cited paper, each regulates transcription of FAM83G: CEBPA, EGR1, ESR1, HNF4A [PAZAR, DoRothEA confidence D]; E2F4 [ARACNe-GTEx, PAZAR, DoRothEA confidence D]; ETV4, ZBTB7A [ReMap, DoRothEA confidence D]; SREBF2 [ARACNe-GTEx, ReMap, DoRothEA confidence C]
2. Phosphorylation at Ser614 by CSNK1A1 [Sparser; PMID 29514862]